Organism: Rattus norvegicus (translated from human by orthology)

Regulation collected from pathway and interaction resources:
1. Casp3 (Caspase-3) inhibits (majority of sources) or activates [this gene product] [BioGRID, CA1, Cui2007, HPRD, SIGNOR, SPIKE, Wang; PMID 23729654, 9323209, 9671712, 9930654]
2. Src (Proto-oncogene tyrosine-protein kinase Src) activates [this gene product] [HPRD, PhosphoSite, REACH, RLIMS-P, SIGNOR, Sparser, dbPTM, iPTMnet, phosphoELM; PMID 10210201, 23791551, 25966627, 28280241]
3. Csk (Tyrosine-protein kinase CSK) acts on [this gene product] [HPRD, HPRD-phos, PhosphoPoint, PhosphoSite, iPTMnet, phosphoELM; PMID 10210201]
4. Limk2 (LIM domain kinase 2) acts on [this gene product] [HPRD, PhosphoPoint; PMID 11171090]
5. Ptk2b (Protein-tyrosine kinase 2-beta) inhibits (majority of sources) or activates [this gene product] [HPRD, Lit-BM-17, PhosphoPoint, SIGNOR, Wang; PMID 12578912]
6. Tnik activates [this gene product] [HPRD, PhosphoPoint, Wang; PMID 10521462]
7. Vasp inhibits [this gene product] [HPRD, Wang; PMID 11093254]
8. Signalling regulators without a cited paper, each activates [this gene product]: A0A8J8XNH3, Actrt1, Pip5k1b, Plcg1 [Wang]; Inpp5j, Pip5k1a [Cui2007, Wang]; Prkcz [PhosphoNetworks, Wang]
9. Signalling regulators without a cited paper, each inhibits [this gene product]: A6HQT5, Pip4k2a, Pip4k2b, Pip5k1c [Wang]; A6K8V5 [KEGG]; Pikfyve [KEGG, Wang]
10. A0A0G2JSI8 induces transcription of [this gene product] [GEREDB, HTRIdb; PMID 18673534, 20610535]
11. A6JIQ4 induces transcription of [this gene product] [ExTRI, NTNU.Curated, ReMap, DoRothEA confidence D; PMID 15837932]
12. Atf3 (Cyclic AMP-dependent transcription factor ATF-3) induces transcription of [this gene product] [ExTRI, NTNU.Curated, ReMap, DoRothEA confidence D; PMID 23536558]
13. Egr1 induces transcription of [this gene product] [ExTRI, NTNU.Curated, PAZAR, DoRothEA confidence D; PMID 18204200]
14. Esr1 induces transcription of [this gene product] [DoRothEA-A, HTRI, HTRIdb, PAZAR, DoRothEA confidence A; PMID 20034404]
15. Foxp3 regulates transcription of [this gene product] [HTRIdb; PMID 20554955]
16. Binding partners, no direction known: A0A8I6ARR9 [HPRD, SPIKE; PMID 16169070]; Actb [BioGRID, HINT, HPRD; PMID 15215896, 33961781, 35271311, 10945978]; Actn4 [HPRD, SPIKE; PMID 11733011, 16713569]; Capzb [Cui2007, Wang]; Vdac1 [HPRD, SPIKE; PMID 11039896, 17254575]

Target: Gsn
Identifier: A0A8I6AST2